MapMan bin: Cell wall organisation > cellulose > cellulose synthase complex (CSC) > microtubule-dependent CSC insertion > regulatory protein (CMU)
Species: Fragaria vesca
Database: MapMan bin assignment (PLAZA 5.0)
Identifier: 21.1.1.4.3
Parent bin: Cell wall organisation > cellulose > cellulose synthase complex (CSC) > microtubule-dependent CSC insertion

Genes assigned to this bin (4):
- FvH4_7g16910
- FvH4_5g05250
- FvH4_6g50730
- FvH4_5g11550
